Pathway: Flagellar assembly - Faecalibacterium prausnitzii SL3/3
KEGG pathway fpa02040
Organism: Faecalibacterium prausnitzii SL3/3 (Prokaryotes > Bacteria > Clostridia > Faecalibacterium)
Genes are placed on KEGG's reference pathway by orthology. The organism may not use every step.
Class: Cellular Processes > Cell motility

Genes
FPR_06170: amino acid ABC transporter substrate-binding protein, PAAT family (TC 3.A.1.3.-) [K02424]
FPR_12000: RNA polymerase sigma factor, sigma-70 family [K03086]
FPR_15980: RNA polymerase sigma factor, sigma-70 family [K03086]
FPR_29680: RNA polymerase sigma factor RpoD, C-terminal domain/RNA polymerase sigma factor, sigma-70 family [K03086]
